A KEGG organism pathway
Organism: Candidatus Phytoplasma australiense (Prokaryotes > Bacteria > Mycoplasmatota > Phytoplasma)
Projected from a reference pathway through KEGG orthologs, so not all of it need apply to this organism.

## Reaction sequence 1 (genes listed for only part of it)
1) D-Ribulose 5-phosphate + Formaldehyde => D-arabino-Hex-3-ulose 6-phosphate. Reaction R05338. No gene is listed for this step.
2) D-arabino-Hex-3-ulose 6-phosphate => D-Fructose 6-phosphate. Reaction R05339. No gene is listed for this step.
3) D-Fructose 6-phosphate => D-Fructose 1,6-bisphosphate. ATP + D-Fructose 6-phosphate <=> ADP + D-Fructose 1,6-bisphosphate (R00756, EC 2.7.1.11). Catalysed by 6-phosphofructokinase 1: pfkA (PA0164).
4) D-Fructose 1,6-bisphosphate <=> D-Glyceraldehyde 3-phosphate. D-Fructose 1,6-bisphosphate <=> Glycerone phosphate + D-Glyceraldehyde 3-phosphate (R01068, EC 4.1.2.13). Catalysed by fructose-bisphosphate aldolase, class II: fba (PA0512).

## Further reactions
* Glycine => L-Serine. 5,10-Methylenetetrahydrofolate + Glycine + H2O <=> Tetrahydrofolate + L-Serine (R00945, EC 2.1.2.1). Catalysed by glycine hydroxymethyltransferase: glyA (PA0172).
* 2-Phospho-D-glycerate <=> Phosphoenolpyruvate. 2-Phospho-D-glycerate <=> Phosphoenolpyruvate + H2O (R00658, EC 4.2.1.11). Catalysed by enolase 1/2/3: eno (PA0059).
* Acetate <=> Acetyl phosphate. ATP + Acetate <=> ADP + Acetyl phosphate (R00315, EC 2.7.2.1). Catalysed by acetate kinase: ackA (PA0121).
* L-Serine => 5,10-Methylenetetrahydromethanopterin. L-Serine + 5,6,7,8-Tetrahydromethanopterin <=> 5,10-Methylenetetrahydromethanopterin + Glycine + H2O (R09099, EC 2.1.2.1). Catalysed by glycine hydroxymethyltransferase: glyA.
* 2-Phospho-D-glycerate <=> 3-Phospho-D-glycerate (R01518, EC 5.4.2.12). Catalysed by 2,3-bisphosphoglycerate-independent phosphoglycerate mutase: gpmI (PA0060).

The pathway described above: Methane metabolism - Candidatus Phytoplasma australiense
KEGG pathway pal00680
Class: Metabolism > Energy metabolism

Methane is metabolized principally by methanotrophs and methanogens in the global carbon cycle. Methanotrophs consume methane as the only source of carbon, while methanogens produce methane as a metabolic byproduct. Methylotrophs, which are microorganisms that can obtain energy for growth by oxidizing one-carbon compounds, such as methanol and methane, are situated between methanotrophs and methanogens. Methanogens can obtain energy for growth by converting a limited number of substrates to methane under anaerobic conditions. Three types of methanogenic pathways are known: CO2 to methane, methanol to methane, and acetate to methane. Methanogens use 2-mercaptoethanesulfonate (CoM; coenzyme M) as the terminal methyl carrier in methanogenesis and have four enzymes for CoM biosynthesis. Coenzyme B-Coenzyme M heterodisulfide reductase (Hdr), requiring for the final reaction steps of methanogenic pathway, is divided into two types: cytoplasmic HdrABC in most methanogens and membrane-bound HdrED in Methanosarcina species. In methanotrophs and methyltrophs methane is oxidized to form formaldehyde, which is at the diverging point for further oxidation to CO2 for energy source and assimilation for biosynthesis. There are three pathways that convert formaldehyde to C2 or C3 compounds: serine pathway, ribulose monophosphate pathway, and xylulose monophosphate pathway. The first two pathways are found in prokaryotes and the third is found in yeast. As a special case of methylotrophs, various amines can be used as carbon sources in trimethylamine metabolism.
